Clusters of the STRING functional association network
Organism: Phaseolus vulgaris

Phenylalanine, tyrosine and tryptophan biosynthesis, and Histidine metabolic process: V7AF75_PHAVU, V7AFQ4_PHAVU, V7AIW3_PHAVU, V7AL71_PHAVU, V7AMC2_PHAVU, V7AQJ2_PHAVU, V7AQU7_PHAVU, V7ATF7_PHAVU, V7AWV0_PHAVU, V7AX48_PHAVU, V7B2D9_PHAVU, V7BA19_PHAVU, V7BCG1_PHAVU, V7BCX4_PHAVU, V7BE65_PHAVU, V7BGW1_PHAVU, V7BLD9_PHAVU, V7BMY6_PHAVU, V7BN86_PHAVU, V7BNV9_PHAVU, V7BR15_PHAVU, V7BRP6_PHAVU, V7BRS3_PHAVU, V7BU18_PHAVU, V7BUY5_PHAVU, V7BVD5_PHAVU, V7BWQ8_PHAVU, V7BY35_PHAVU, V7BYE9_PHAVU, V7BZC6_PHAVU, V7C110_PHAVU, V7C171_PHAVU, V7C759_PHAVU, V7C829_PHAVU, V7C8T9_PHAVU, V7C922_PHAVU, V7C9B7_PHAVU, V7CE52_PHAVU, V7CGB9_PHAVU, V7CHM5_PHAVU, V7CLA0_PHAVU, V7CQV2_PHAVU, V7CSB1_PHAVU, V7CTB2_PHAVU, V7CWD2_PHAVU, V7CWH5_PHAVU, V7CZC2_PHAVU, V7CZD6_PHAVU, V7CZJ6_PHAVU, V7CZN2_PHAVU, V7CZR3_PHAVU, V7D274_PHAVU, V7D2R9_PHAVU, V7D314_PHAVU
Tryptophan biosynthetic process, and Histidine metabolic process: V7AL71_PHAVU, V7AMC2_PHAVU, V7AQU7_PHAVU, V7AWV0_PHAVU, V7B2D9_PHAVU, V7BA19_PHAVU, V7BCG1_PHAVU, V7BCX4_PHAVU, V7BE65_PHAVU, V7BGW1_PHAVU, V7BLD9_PHAVU, V7BMY6_PHAVU, V7BN86_PHAVU, V7BNV9_PHAVU, V7BR15_PHAVU, V7BU18_PHAVU, V7BWQ8_PHAVU, V7BY35_PHAVU, V7C171_PHAVU, V7C759_PHAVU, V7C8T9_PHAVU, V7C922_PHAVU, V7CGB9_PHAVU, V7CHM5_PHAVU, V7CLA0_PHAVU, V7CTB2_PHAVU, V7CWD2_PHAVU, V7CWH5_PHAVU, V7CZC2_PHAVU, V7CZJ6_PHAVU, V7D2R9_PHAVU
Tryptophan biosynthetic process, and Para-aminobenzoic acid metabolic process: V7AL71_PHAVU, V7AWV0_PHAVU, V7BA19_PHAVU, V7BCX4_PHAVU, V7BE65_PHAVU, V7BGW1_PHAVU, V7BMY6_PHAVU, V7BWQ8_PHAVU, V7C759_PHAVU, V7C8T9_PHAVU, V7C922_PHAVU, V7CGB9_PHAVU, V7CHM5_PHAVU, V7CTB2_PHAVU, V7CWH5_PHAVU, V7CZC2_PHAVU, V7CZJ6_PHAVU, V7D2R9_PHAVU
Tryptophan biosynthetic process, and GMP synthase activity: V7AL71_PHAVU, V7AWV0_PHAVU, V7BA19_PHAVU, V7BMY6_PHAVU, V7C759_PHAVU, V7C8T9_PHAVU, V7C922_PHAVU, V7CWH5_PHAVU, V7CZC2_PHAVU, V7CZJ6_PHAVU, V7D2R9_PHAVU
Phosphoribosylanthranilate isomerase activity, and Anthranilate synthase activity: V7AWV0_PHAVU, V7BA19_PHAVU, V7C759_PHAVU, V7CZJ6_PHAVU, V7D2R9_PHAVU
Histidine metabolic process: V7AMC2_PHAVU, V7AQU7_PHAVU, V7B2D9_PHAVU, V7BCG1_PHAVU, V7BLD9_PHAVU, V7BN86_PHAVU, V7BR15_PHAVU, V7BU18_PHAVU, V7BY35_PHAVU, V7C171_PHAVU, V7CLA0_PHAVU, V7CWD2_PHAVU
Histidine metabolic process: V7B2D9_PHAVU, V7BCG1_PHAVU, V7BN86_PHAVU, V7BU18_PHAVU, V7C171_PHAVU, V7CWD2_PHAVU
Aromatic amino acid family biosynthetic process, prephenate pathway, and Chorismate mutase activity: V7AF75_PHAVU, V7AFQ4_PHAVU, V7AIW3_PHAVU, V7AQJ2_PHAVU, V7ATF7_PHAVU, V7AX48_PHAVU, V7BRP6_PHAVU, V7BRS3_PHAVU, V7BUY5_PHAVU, V7BVD5_PHAVU, V7BYE9_PHAVU, V7BZC6_PHAVU, V7C110_PHAVU, V7C829_PHAVU, V7C9B7_PHAVU, V7CE52_PHAVU, V7CQV2_PHAVU, V7CSB1_PHAVU, V7CZD6_PHAVU, V7CZN2_PHAVU, V7CZR3_PHAVU, V7D274_PHAVU, V7D314_PHAVU
Aromatic amino acid family biosynthetic process, prephenate pathway, and Tyrosine/nicotianamine aminotransferase: V7AF75_PHAVU, V7AFQ4_PHAVU, V7AIW3_PHAVU, V7AQJ2_PHAVU, V7AX48_PHAVU, V7BRS3_PHAVU, V7BUY5_PHAVU, V7BZC6_PHAVU, V7CE52_PHAVU, V7CQV2_PHAVU, V7CSB1_PHAVU, V7CZD6_PHAVU, V7CZN2_PHAVU, V7D274_PHAVU, V7D314_PHAVU
Prephenate dehydrogenase, and Aspartate-prephenate aminotransferase activity: V7BRS3_PHAVU, V7CE52_PHAVU, V7CQV2_PHAVU, V7CSB1_PHAVU, V7CZN2_PHAVU, V7D314_PHAVU
Tyrosine/nicotianamine aminotransferase, and Aromatic-L-amino-acid decarboxylase: V7AF75_PHAVU, V7AIW3_PHAVU, V7AQJ2_PHAVU, V7AX48_PHAVU, V7BUY5_PHAVU
Chorismate biosynthetic process: V7AMX2_PHAVU, V7AUJ8_PHAVU, V7B9S5_PHAVU, V7BG35_PHAVU, V7BPY8_PHAVU, V7BTN3_PHAVU, V7C7R4_PHAVU, V7CKJ8_PHAVU, V7CPY3_PHAVU, V7CQX9_PHAVU
Shikimate dehydrogenase substrate binding domain: V7BG35_PHAVU, V7BPY8_PHAVU, V7C7R4_PHAVU, V7CPY3_PHAVU, V7CQX9_PHAVU
Branched-chain amino acid biosynthetic process, and Branched-chain-amino-acid aminotransferase-like, N-terminal: V7AD05_PHAVU, V7AL80_PHAVU, V7AML1_PHAVU, V7AND1_PHAVU, V7APZ2_PHAVU, V7APZ5_PHAVU, V7AR40_PHAVU, V7AU01_PHAVU, V7AYC7_PHAVU, V7AZ70_PHAVU, V7B5M1_PHAVU, V7B9R3_PHAVU, V7BBM8_PHAVU, V7BHM8_PHAVU, V7BJQ0_PHAVU, V7BKH8_PHAVU, V7BLZ0_PHAVU, V7BM69_PHAVU, V7BRV6_PHAVU, V7BT19_PHAVU, V7BUR4_PHAVU, V7BXR3_PHAVU, V7C0M8_PHAVU, V7C7S5_PHAVU, V7CDC9_PHAVU, V7CEY1_PHAVU, V7CF70_PHAVU, V7CG58_PHAVU, V7CLX9_PHAVU, V7CNN9_PHAVU, V7CPD2_PHAVU, V7CQB9_PHAVU, V7CQR2_PHAVU, V7CSN3_PHAVU, V7CU62_PHAVU, V7CUK5_PHAVU, V7CUL0_PHAVU, V7CX99_PHAVU, V7D0M9_PHAVU, V7D281_PHAVU
Branched-chain amino acid biosynthetic process, and Branched-chain-amino-acid aminotransferase-like, N-terminal: V7AD05_PHAVU, V7AL80_PHAVU, V7AND1_PHAVU, V7APZ2_PHAVU, V7APZ5_PHAVU, V7AR40_PHAVU, V7AU01_PHAVU, V7AYC7_PHAVU, V7AZ70_PHAVU, V7B5M1_PHAVU, V7B9R3_PHAVU, V7BHM8_PHAVU, V7BJQ0_PHAVU, V7BM69_PHAVU, V7BRV6_PHAVU, V7BT19_PHAVU, V7BUR4_PHAVU, V7BXR3_PHAVU, V7C0M8_PHAVU, V7CEY1_PHAVU, V7CF70_PHAVU, V7CG58_PHAVU, V7CLX9_PHAVU, V7CNN9_PHAVU, V7CPD2_PHAVU, V7CQB9_PHAVU, V7CQR2_PHAVU, V7CU62_PHAVU, V7CUK5_PHAVU, V7CUL0_PHAVU, V7CX99_PHAVU, V7D281_PHAVU
Branched-chain amino acid biosynthetic process: V7AL80_PHAVU, V7APZ2_PHAVU, V7APZ5_PHAVU, V7AR40_PHAVU, V7AYC7_PHAVU, V7AZ70_PHAVU, V7BHM8_PHAVU, V7BJQ0_PHAVU, V7BM69_PHAVU, V7BRV6_PHAVU, V7BT19_PHAVU, V7BUR4_PHAVU, V7BXR3_PHAVU, V7CF70_PHAVU, V7CG58_PHAVU, V7CQB9_PHAVU, V7CU62_PHAVU, V7CUK5_PHAVU, V7CUL0_PHAVU, V7CX99_PHAVU
